1,6-anhydro-N-acetylmuramate degradation in Streptomyces shenzhenensis

Class: Amino-sugar metabolism. Proteins placed by automatic annotation (unreviewed entries).

Member: anhydro-N-acetylmuramic acid kinase (EC 2.7.1.170). Genes: anmK (CTZ28_15530, A0A3M0I751)
  1,6-anhydro-N-acetyl-beta-muramate + ATP + H2O = N-acetyl-D-muramate 6-phosphate + ADP + H(+) [RHEA:24952]
